(R)-mevalonate degradation in Achromobacter kerstersii

Class: Metabolic intermediate metabolism. Proteins placed by automatic annotation (unreviewed entries).

Sub-pathway: (S)-3-hydroxy-3-methylglutaryl-CoA from (R)-mevalonate
Step 1 of 1: hydroxymethylglutaryl-CoA reductase (EC 1.1.1.88). Genes: mvaA (LMG3441_00315, A0A6S6Z3X1)
  (R)-mevalonate + 2 NAD(+) + CoA = (3S)-3-hydroxy-3-methylglutaryl-CoA + 2 NADH + 2 H(+) [RHEA:14833]
